DNA replication in Actinopolyspora alba

Class: Genetic information processing. Proteins placed by automatic annotation (unreviewed entries).

Member: ribonucleoside-diphosphate reductase (EC 1.17.4.1). Genes: SAMN04487819_102159 (A0A1I1UFL7), SAMN04487819_102158 (A0A1I1UG80)
  a 2'-deoxyribonucleoside 5'-diphosphate + [thioredoxin]-disulfide + H2O = a ribonucleoside 5'-diphosphate + [thioredoxin]-dithiol [RHEA:23252]
